Organism: Pseudocercospora fijiensis CIRAD86. Proteins placed by automatic annotation (unreviewed entries).

Sub-pathway: 3,4-dihydroxybenzoate from 3-dehydroquinate
Step 1 of 2: 3-dehydroquinate dehydratase (EC 4.2.1.10). Genes: qutE (MYCFIDRAFT_83263, M3AJI1)
  3-dehydroquinate = 3-dehydroshikimate + H2O [RHEA:21096]

Pathway: 3,4-dihydroxybenzoate biosynthesis (aromatic compound metabolism) in Pseudocercospora fijiensis CIRAD86.
